# Multi-process regulation > circadian clock system > evening element regulation > Evening Complex (EC) > component ELF4

Organism: Zea mays
Source: MapMan bin assignment (MapMan store resource 537)

Genes assigned to this bin (3):
- LOC100284666 (protein ELF4-LIKE 4)
- LOC100284193 (uncharacterized LOC100284193)
- LOC100279754 (early flowering 4)

Identifier: 27.1.6.3.3
Parent bin: Multi-process regulation > circadian clock system > evening element regulation > Evening Complex (EC)
